Riboflavin metabolism in unclassified Lachnoclostridium (metagenomic species pangenome msp_0693)
Subsystem of Gut microbiome atlas model msp_0693, a genome-scale metabolic model of unclassified Lachnoclostridium (metagenomic species pangenome msp_0693). It holds 7 reactions.
The model file names no subsystems; reactions are grouped by the subsystem or pathway that their identifiers have in BiGG, VMH, KEGG or MetaCyc, so a group may be only a fragment of its pathway.

reaction | equation | compartment | EC | gene rule | PMID
rxn02475: 2,5-Diamino-6-hydroxy-4-(5-phosphoribosylamino)-pyrimidine | H2O + H+ + 2,5-Diamino-6-(5'-phosphoribosylamino)-4-pyrimidineone → NH3 + 5-Amino-6--5-phosphoribosylaminouracil | cytosol | 3.5.4.26 | - | -
rxn02474: 5-amino-6-(5-phosphoribitylamino)uracil:NADP+ 1'-oxidoreductase | NADPH + H+ + 5-Amino-6--5-phosphoribosylaminouracil → NADP + 5-Amino-6--5-phosphoribitylaminouracil | cytosol | 1.1.1.193 | - | -
rxn05039: pyrimidine phosphatase | H2O + 5-Amino-6--5-phosphoribitylaminouracil → Phosphate + H+ + 4--1-D-Ribitylamino-5-aminouracil | cytosol | 3.1.3.- | - | -
rxn03080: 6,7-Dimethyl-8-(1-D-ribityl)lumazine:6,7-dimethyl-8-(1-D-ribityl) | 4--1-D-Ribitylamino-5-aminouracil + 3-4-dihydroxy-2-butanone4-phosphate ⇌ 2 H2O + Phosphate + H+ + 6-7-Dimethyl-8--1-D-ribityllumazine | cytosol | 2.5.1.9 | - | -
rxn00048: 6,7-Dimethyl-8-(1-D-ribityl)lumazine:6,7-dimethyl-8-(1-D-ribityl) | 2 6-7-Dimethyl-8--1-D-ribityllumazine → Riboflavin + 4--1-D-Ribitylamino-5-aminouracil | cytosol | 2.5.1.9 | - | -
rxn00392: ATP:riboflavin 5'-phosphotransferase | ATP + Riboflavin → ADP + FMN | cytosol | 2.7.1.26 | - | -
rxn00122: ATP:FMN adenylyltransferase | ATP + FMN → PPi + FAD | cytosol | 2.7.7.2 | - | -